Glutathione metabolism - Antechinus flavipes (yellow-footed antechinus)
KEGG pathway afz00480
Organism: Antechinus flavipes (yellow-footed antechinus) (Eukaryotes > Animals > Mammals > other Metatheria)
The steps and any description are KEGG's general ones. This genome's genes are matched to them by orthology.
Class: Metabolism > Metabolism of other amino acids

Glutathione biosynthesis, glutamate => glutathione (module M00118, complete in this genome):
Step 1: L-Glutamate => gamma-L-Glutamyl-L-cysteine. ATP + L-Glutamate + L-Cysteine <=> ADP + Orthophosphate + gamma-L-Glutamyl-L-cysteine (R00894, EC 6.3.2.2). Catalysed by glutamate---cysteine ligase catalytic subunit: GCLC (127561860); glutamate---cysteine ligase regulatory subunit: GCLM (127559490).
Step 2: gamma-L-Glutamyl-L-cysteine => Glutathione. ATP + gamma-L-Glutamyl-L-cysteine + Glycine <=> ADP + Orthophosphate + Glutathione (R00497, EC 6.3.2.3). Catalysed by glutathione synthase: GSS (127550347).

Further reactions:
gamma-L-Glutamyl-L-cysteine => L-Cysteine + 5-Oxoproline. gamma-L-Glutamyl-L-cysteine <=> 5-Oxoproline + L-Cysteine (R02743, EC 4.3.2.9). Catalysed by gamma-glutamylcyclotransferase: GGCT (127539294).
5-Oxoproline => L-Glutamate. ATP + 5-Oxoproline + 2 H2O <=> ADP + Orthophosphate + L-Glutamate (R00251, EC 3.5.2.9). Catalysed by 5-oxoprolinase (ATP-hydrolysing): OPLAH (127544622).
NADPH + Glutathione disulfide => NADP+ + Glutathione. 2 Glutathione + NADP+ <=> Glutathione disulfide + NADPH + H+ (R00115, EC 1.8.1.7). Catalysed by glutathione reductase (NADPH): GSR (127540436).
Glutathione => Glutathione disulfide. Hydrogen peroxide + 2 Glutathione <=> Glutathione disulfide + 2 H2O (R00274, EC 1.11.1.9). Catalysed by glutathione peroxidase: GPX1 (127554844), GPX8 (127557404), GPX7 (127563315).
Glutathione => Cys-Gly + L-Glutamate. Glutathione + H2O <=> Cys-Gly + L-Glutamate (R00494, EC 3.4.19.13). Catalysed by gamma-glutamyltranspeptidase / glutathione hydrolase / leukotriene-C4 hydrolase: GGT5 (127545884), 127545901.
Cys-Gly => Glycine + L-Cysteine. Cys-Gly + H2O <=> L-Cysteine + Glycine (R00899, EC 3.4.11.1, 3.4.11.2). Catalysed by aminopeptidase N: ANPEP (127551395); cytosol aminopeptidase: LAP3 (127539914).
Glutathione + L-Amino acid => (5-L-Glutamyl)-L-amino acid + Cys-Gly. Glutathione + L-Amino acid <=> Cys-Gly + (5-L-Glutamyl)-L-amino acid (R01262, EC 2.3.2.2). Catalysed by gamma-glutamyltranspeptidase / glutathione hydrolase / leukotriene-C4 hydrolase: GGT5, 127545901.
(5-L-Glutamyl)-L-amino acid <=> 5-Oxoproline + L-Amino acid (R03749, EC 4.3.2.9). Catalysed by gamma-glutamylcyclotransferase: GGCT.
Glutathione => Glutathione disulfide. Insulin + 2 Glutathione <=> Reduced insulin + Glutathione disulfide (R02824, EC 1.8.4.2). Catalysed by protein-disulfide reductase (glutathione): TXNDC12 (127563324).
Glutathione => Glutathione disulfide. Lipid hydroperoxide + 2 Glutathione <=> Lipid + Glutathione disulfide + 2 H2O (R03167, EC 1.11.1.12). Catalysed by phospholipid-hydroperoxide glutathione peroxidase: GPX4 (127545099).
RX + Glutathione => R-S-Glutathione. RX + Glutathione <=> Halide + R-S-Glutathione (R03522, EC 2.5.1.18). Catalysed by glutathione S-transferase: MGST1 (127538443), GSTT2B (127539983), MGST2 (127540523), 127543324, 127551551, 127551555, 127559374, 127559375, 127559376, 127561852, 127561853, 127561854, 127561855, MGST3 (127562969); prostaglandin-H2 D-isomerase / glutathione transferase: HPGDS (127541184); glutathione S-transferase kappa 1: 127539283, GSTK1 (127539284); glutathione S-transferase P: 127539723, 127539724, 127539725; glutathione transferase: LANCL1 (127553152).
R-S-Glutathione => R-S-Cysteinylglycine + L-Glutamate. R-S-Glutathione + H2O <=> R-S-Cysteinylglycine + L-Glutamate (R03916, EC 2.3.2.2). Catalysed by gamma-glutamyltranspeptidase / glutathione hydrolase / leukotriene-C4 hydrolase: GGT5, 127545901.
R-S-Cysteinylglycine => S-Substituted L-cysteine + Glycine. R-S-Cysteinylglycine + H2O <=> S-Substituted L-cysteine + Glycine (R04951, EC 3.4.11.1, 3.4.11.2). Catalysed by aminopeptidase N: ANPEP; cytosol aminopeptidase: LAP3.
S-Substituted L-cysteine + Acetyl-CoA => S-Substituted N-acetyl-L-cysteine. Acetyl-CoA + S-Substituted L-cysteine <=> CoA + S-Substituted N-acetyl-L-cysteine (R04950, EC 2.3.1.80). Catalysed by N-acetyltransferase 8: 127547368.
Glutathione => Glutathione disulfide. Protein dithiol + Glutathione disulfide <=> Protein disulfide + 2 Glutathione (R03915, EC 1.8.4.2). Catalysed by protein-disulfide reductase (glutathione): TXNDC12.
Glutathione <=> Cys-Gly + 5-Oxoproline (R11861, EC 4.3.2.7). Catalysed by glutathione-specific gamma-glutamylcyclotransferase: CHAC1 (127549248).
Glutathione => Glutathione disulfide. 2 Glutathione + ROOH <=> Glutathione disulfide + H2O + ROH (R12578, EC 1.11.1.27). Catalysed by peroxiredoxin 6: PRDX6 (127562893).
Spermidine => Spermine. S-Adenosylmethioninamine + Spermidine <=> 5'-Methylthioadenosine + Spermine (R02869, EC 2.5.1.22). Catalysed by spermine synthase: SMS (127553969).
Tryparedoxin => Tryparedoxin disulfide. 2'-Deoxyribonucleoside diphosphate + Tryparedoxin disulfide + H2O <=> Ribonucleoside diphosphate + Tryparedoxin (R08363, EC 1.17.4.1). Catalysed by ribonucleoside-diphosphate reductase subunit M1: RRM1 (127555272); ribonucleoside-diphosphate reductase subunit M2: RRM2B (127544345), RRM2 (127548691).
Trypanothione => Trypanothione disulfide. 2'-Deoxyribonucleoside diphosphate + Trypanothione disulfide + H2O <=> Ribonucleoside diphosphate + Trypanothione (R08364, EC 1.17.4.1). Catalysed by ribonucleoside-diphosphate reductase subunit M1: RRM1; ribonucleoside-diphosphate reductase subunit M2: RRM2B, RRM2.
NADP+ => NADPH. Isocitrate + NADP+ <=> 2-Oxoglutarate + CO2 + NADPH + H+ (R00267, EC 1.1.1.42). Catalysed by isocitrate dehydrogenase: IDH2 (127551400), IDH1 (127553164), 127559976.
NADP+ => NADPH. 6-Phospho-D-gluconate + NADP+ <=> D-Ribulose 5-phosphate + CO2 + NADPH + H+ (R01528, EC 1.1.1.44). Catalysed by 6-phosphogluconate dehydrogenase: PGD (127555890).
NADP+ => NADPH. beta-D-Glucose 6-phosphate + NADP+ <=> D-Glucono-1,5-lactone 6-phosphate + NADPH + H+ (R02736, EC 1.1.1.363, 1.1.1.49). Catalysed by glucose-6-phosphate 1-dehydrogenase: G6PD (127542291).
Putrescine => Spermidine. S-Adenosylmethioninamine + Putrescine <=> 5'-Methylthioadenosine + Spermidine (R01920, EC 2.5.1.16). Catalysed by spermidine synthase: SRM (127555883).
Cadaverine => Aminopropylcadaverine. S-Adenosylmethioninamine + Cadaverine <=> 5'-Methylthioadenosine + Aminopropylcadaverine (R08359, EC 2.5.1.16). Catalysed by spermidine synthase: SRM.

Modules complete in this genome:
Glutathione biosynthesis, glutamate => glutathione (M00118)
